Organism: Rhizobium deserti. Proteins placed by automatic annotation (unreviewed entries).

Other members. Genes: E2F50_15830 (A0A4R5UFN8)

Pathway: UDP-alpha-D-xylose biosynthesis (nucleotide-sugar biosynthesis) in Rhizobium deserti.
